Cell Envelope Biosynthesis in Mycobacterium kyorinense E861
Subsystem of EMBL GEMs Mycobacterium kyorinense E861, a genome-scale metabolic model of Mycobacterium kyorinense E861. It holds 108 reactions and 49 genes.
The model file names no subsystems; reactions are grouped by the subsystem or pathway that their identifiers have in BiGG, VMH, KEGG or MetaCyc, so a group may be only a fragment of its pathway.

reaction | equation | compartment | EC | gene rule | PMID
3-oxoacyl-[acyl-carrier-protein] reductase (n-C4:0) | Acetoacetyl-ACP + H+ + NADPH <=> (3R)-3-Hydroxyacyl-[acyl-carrier protein] + NADP+ | cytosol | 1.1.1.100 | WP_065013673.1 or WP_065013721.1 or WP_065015645.1 or WP_065015814.1 or WP_065016284.1 | -
3-hydroxyacyl-[acyl-carrier-protein] dehydratase (n-C4:0) | (3R)-3-Hydroxyacyl-[acyl-carrier protein] => But-2-enoyl-[acyl-carrier protein] + H2O | cytosol | 4.2.1.58 | - | -
Enoyl-[acyl-carrier-protein] reductase (NADH) (n-C4:0) | But-2-enoyl-[acyl-carrier protein] + H+ + NADH => Butyryl-ACP (n-C4:0ACP) + NAD+ | cytosol | 2.3.1.- | WP_065015161.1 | -
3-oxoacyl-[acyl-carrier-protein] synthase (n-C6:0) | Butyryl-ACP (n-C4:0ACP) + H+ + Malonyl-[acyl-carrier protein] => 3-Oxohexanoyl-[acyl-carrier protein] + Acyl carrier protein + CO2 | cytosol | 2.3.1.86 | WP_065016547.1 | -
3-oxoacyl-[acyl-carrier-protein] reductase (n-C6:0) | 3-Oxohexanoyl-[acyl-carrier protein] + H+ + NADPH <=> (R)-3-Hydroxyhexanoyl-[acyl-carrier protein] + NADP+ | cytosol | 2.3.1.86 | WP_065013673.1 or WP_065013721.1 or WP_065015645.1 or WP_065015814.1 or WP_065016284.1 | -
3-hydroxyacyl-[acyl-carrier-protein] dehydratase (n-C6:0) | (R)-3-Hydroxyhexanoyl-[acyl-carrier protein] => H2O + Trans-Hex-2-enoyl-[acyl-carrier protein] | cytosol | 4.2.1.59 | - | -
Enoyl-[acyl-carrier-protein] reductase (NADH) (n-C6:0) | H+ + NADH + Trans-Hex-2-enoyl-[acyl-carrier protein] => Hexanoyl-ACP (n-C6:0ACP) + NAD+ | cytosol | 2.3.1.- | WP_065015161.1 | -
3-oxoacyl-[acyl-carrier-protein] synthase (n-C8:0) | H+ + Hexanoyl-ACP (n-C6:0ACP) + Malonyl-[acyl-carrier protein] => 3-Oxooctanoyl-[acyl-carrier protein] + Acyl carrier protein + CO2 | cytosol | 2.3.1.86 | WP_065016547.1 | -
3-oxoacyl-[acyl-carrier-protein] reductase (n-C8:0) | 3-Oxooctanoyl-[acyl-carrier protein] + H+ + NADPH <=> (R)-3-Hydroxyoctanoyl-[acyl-carrier protein] + NADP+ | cytosol | 2.3.1.86 | WP_065013673.1 or WP_065013721.1 or WP_065015645.1 or WP_065015814.1 or WP_065016284.1 | -
3-hydroxyacyl-[acyl-carrier-protein] dehydratase (n-C8:0) | (R)-3-Hydroxyoctanoyl-[acyl-carrier protein] => H2O + Trans-Oct-2-enoyl-[acyl-carrier protein] | cytosol | 4.2.1.59 | - | -
Enoyl-[acyl-carrier-protein] reductase (NADH) (n-C8:0) | H+ + NADH + Trans-Oct-2-enoyl-[acyl-carrier protein] => NAD+ + Octanoyl-ACP (n-C8:0ACP) | cytosol | 2.3.1.- | WP_065015161.1 | -
3-oxoacyl-[acyl-carrier-protein] synthase (n-C10:0) | H+ + Malonyl-[acyl-carrier protein] + Octanoyl-ACP (n-C8:0ACP) => 3-Oxodecanoyl-[acyl-carrier protein] + Acyl carrier protein + CO2 | cytosol | 2.3.1.86 | WP_065016547.1 | -
3-oxoacyl-[acyl-carrier-protein] reductase (n-C10:0) | 3-Oxodecanoyl-[acyl-carrier protein] + H+ + NADPH <=> (R)-3-Hydroxydecanoyl-[acyl-carrier protein] + NADP+ | cytosol | 2.3.1.86 | WP_065013673.1 or WP_065013721.1 or WP_065015645.1 or WP_065015814.1 or WP_065016284.1 | -
3-hydroxyacyl-[acyl-carrier-protein] dehydratase (n-C10:0) | (R)-3-Hydroxydecanoyl-[acyl-carrier protein] => H2O + Trans-Dec-2-enoyl-[acyl-carrier protein] | cytosol | 4.2.1.59 | - | -
Enoyl-[acyl-carrier-protein] reductase (NADH) (n-C10:0) | H+ + NADH + Trans-Dec-2-enoyl-[acyl-carrier protein] => Decanoyl-ACP (n-C10:0ACP) + NAD+ | cytosol | 2.3.1.- | WP_065015161.1 | -
3-oxoacyl-[acyl-carrier-protein] synthase (n-C12:0) | Decanoyl-ACP (n-C10:0ACP) + H+ + Malonyl-[acyl-carrier protein] => 3-Oxododecanoyl-[acyl-carrier protein] + Acyl carrier protein + CO2 | cytosol | 2.3.1.86 | WP_065016547.1 | -
3-oxoacyl-[acyl-carrier-protein] reductase (n-C12:0) | 3-Oxododecanoyl-[acyl-carrier protein] + H+ + NADPH <=> (R)-3-Hydroxydodecanoyl-[acyl-carrier protein] + NADP+ | cytosol | 2.3.1.86 | WP_065013673.1 or WP_065013721.1 or WP_065015645.1 or WP_065015814.1 or WP_065016284.1 | -
3-hydroxyacyl-[acyl-carrier-protein] dehydratase (n-C12:0) | (R)-3-Hydroxydodecanoyl-[acyl-carrier protein] => H2O + Trans-Dodec-2-enoyl-[acyl-carrier protein] | cytosol | 4.2.1.59 | - | -
Enoyl-[acyl-carrier-protein] reductase (NADH) (n-C12:0) | H+ + NADH + Trans-Dodec-2-enoyl-[acyl-carrier protein] => Dodecanoyl-ACP (n-C12:0ACP) + NAD+ | cytosol | 2.3.1.- | WP_065015161.1 | -
3-oxoacyl-[acyl-carrier-protein] synthase (n-C14:0) | Dodecanoyl-ACP (n-C12:0ACP) + H+ + Malonyl-[acyl-carrier protein] => 3-Oxotetradecanoyl-[acyl-carrier protein] + Acyl carrier protein + CO2 | cytosol | 2.3.1.86 | WP_065016547.1 | -
3-oxoacyl-[acyl-carrier-protein] reductase (n-C14:0) | 3-Oxotetradecanoyl-[acyl-carrier protein] + H+ + NADPH <=> (R)-3-Hydroxytetradecanoyl-[acyl-carrier protein] + NADP+ | cytosol | 2.3.1.86 | WP_065013673.1 or WP_065013721.1 or WP_065015645.1 or WP_065015814.1 or WP_065016284.1 | -
3-hydroxyacyl-[acyl-carrier-protein] dehydratase (n-C14:0) | (R)-3-Hydroxytetradecanoyl-[acyl-carrier protein] => H2O + Trans-Tetradec-2-enoyl-[acyl-carrier protein] | cytosol | 4.2.1.59 | - | -
Enoyl-[acyl-carrier-protein] reductase (NADH) (n-C14:0) | H+ + NADH + Trans-Tetradec-2-enoyl-[acyl-carrier protein] => Myristoyl-ACP (n-C14:0ACP) + NAD+ | cytosol | 2.3.1.- | WP_065015161.1 | -
3-oxoacyl-[acyl-carrier-protein] synthase (n-C16:0) | H+ + Malonyl-[acyl-carrier protein] + Myristoyl-ACP (n-C14:0ACP) => 3-Oxohexadecanoyl-[acyl-carrier protein] + Acyl carrier protein + CO2 | cytosol | 2.3.1.86 | WP_065016547.1 | -
3-oxoacyl-[acyl-carrier-protein] reductase (n-C16:0) | 3-Oxohexadecanoyl-[acyl-carrier protein] + H+ + NADPH <=> R-3-hydroxypalmitoyl-[acyl-carrier protein] + NADP+ | cytosol | 2.3.1.86 | WP_065013673.1 or WP_065013721.1 or WP_065015645.1 or WP_065015814.1 or WP_065016284.1 | -
3-hydroxyacyl-[acyl-carrier-protein] dehydratase (n-C16:0) | R-3-hydroxypalmitoyl-[acyl-carrier protein] => H2O + Trans-Hexadec-2-enoyl-[acyl-carrier protein] | cytosol | 4.2.1.59 | - | -
Enoyl-[acyl-carrier-protein] reductase (NADH) (n-C16:0) | H+ + NADH + Trans-Hexadec-2-enoyl-[acyl-carrier protein] => NAD+ + Palmitoyl-ACP (n-C16:0ACP) | cytosol | 1.3.1.9 | WP_065015161.1 | -
3-oxoacyl-[acyl-carrier-protein] synthase (n-C18:0) | H+ + Malonyl-[acyl-carrier protein] + Palmitoyl-ACP (n-C16:0ACP) => 3-Oxooctadecanoyl-[acyl-carrier protein] + Acyl carrier protein + CO2 | cytosol | 2.3.1.41 | WP_065016547.1 | -
3-oxoacyl-[acyl-carrier-protein] reductase (n-C18:0) | 3-Oxooctadecanoyl-[acyl-carrier protein] + H+ + NADPH <=> (R)-3-Hydroxyoctadecanoyl-[acyl-carrier protein] + NADP+ | cytosol | 1.1.1.100 | WP_065013673.1 or WP_065013721.1 or WP_065015645.1 or WP_065015814.1 or WP_065016284.1 | -
3-hydroxyacyl-[acyl-carrier-protein] dehydratase (n-C18:0) | (R)-3-Hydroxyoctadecanoyl-[acyl-carrier protein] => H2O + Trans-octadec-2-enoyl-[acyl-carrier protein] | cytosol | 4.2.1.61 | - | -
Enoyl-[acyl-carrier-protein] reductase (NADH) (n-C18:0) | H+ + NADH + Trans-octadec-2-enoyl-[acyl-carrier protein] => NAD+ + Octadecanoyl-ACP (n-C18:0ACP) | cytosol | 1.3.1.9 | WP_065015161.1 | -
Acyl-[acyl-carrier-protein] synthetase  (n-C10:0) | Acyl carrier protein + ATP + Decanoate (n-C10:0) => AMP + Decanoyl-ACP (n-C10:0ACP) + Diphosphate | cytosol | 6.2.1.20 | - | -
Trans-2-decenoyl-ACP isomerase | Trans-Dec-2-enoyl-[acyl-carrier protein] <=> Cis-dec-3-enoyl-[acyl-carrier protein] (n-C10:1) | cytosol | - | - | -
3-oxoacyl-[acyl-carrier-protein] synthase (n-C12:1) | Cis-dec-3-enoyl-[acyl-carrier protein] (n-C10:1) + H+ + Malonyl-[acyl-carrier protein] => 3-oxo-cis-dodec-5-enoyl-[acyl-carrier protein] + Acyl carrier protein + CO2 | cytosol | 2.3.1.41 | WP_065016547.1 | -
3-oxoacyl-[acyl-carrier-protein] reductase (n-C12:1) | 3-oxo-cis-dodec-5-enoyl-[acyl-carrier protein] + H+ + NADPH => (R)-3-hydroxy-cis-dodec-5-enoyl-[acyl-carrier protein] + NADP+ | cytosol | 1.1.1.100 | WP_065013673.1 or WP_065013721.1 or WP_065015645.1 or WP_065015814.1 or WP_065016284.1 | -
3-hydroxyacyl-[acyl-carrier-protein] dehydratase (n-C12:1) | (R)-3-hydroxy-cis-dodec-5-enoyl-[acyl-carrier protein] => H2O + Trans-3-cis-5-dodecenoyl-[acyl-carrier protein] | cytosol | 4.2.1.61 | - | -
Enoyl-[acyl-carrier-protein] reductase (NADH) (n-C12:1) | H+ + NADH + Trans-3-cis-5-dodecenoyl-[acyl-carrier protein] => Cis-dodec-5-enoyl-[acyl-carrier protein] (n-C12:1) + NAD+ | cytosol | 1.3.1.9 | WP_065015161.1 | -
3-oxoacyl-[acyl-carrier-protein] synthase (n-C14:1) | Cis-dodec-5-enoyl-[acyl-carrier protein] (n-C12:1) + H+ + Malonyl-[acyl-carrier protein] => 3-oxo-cis-myristol-7-eoyl-[acyl-carrier protein] + Acyl carrier protein + CO2 | cytosol | 2.3.1.41 | WP_065016547.1 | -
3-oxoacyl-[acyl-carrier-protein] reductase (n-C14:1) | 3-oxo-cis-myristol-7-eoyl-[acyl-carrier protein] + H+ + NADPH => (R)-3-hydroxy-cis-myristol-7-eoyl-[acyl-carrier protein] + NADP+ | cytosol | 1.1.1.100 | WP_065013673.1 or WP_065013721.1 or WP_065015645.1 or WP_065015814.1 or WP_065016284.1 | -
3-hydroxyacyl-[acyl-carrier-protein] dehydratase (n-C14:1) | (R)-3-hydroxy-cis-myristol-7-eoyl-[acyl-carrier protein] => H2O + Trans-3-cis-7-myristoleoyl-[acyl-carrier protein] | cytosol | 4.2.1.61 | - | -
Enoyl-[acyl-carrier-protein] reductase (NADH) (n-C14:1) | H+ + NADH + Trans-3-cis-7-myristoleoyl-[acyl-carrier protein] => NAD+ + Cis-tetradec-7-enoyl-[acyl-carrier protein] (n-C14:1) | cytosol | 1.3.1.9 | WP_065015161.1 | -
3-oxoacyl-[acyl-carrier-protein] synthase (n-C16:1) | H+ + Malonyl-[acyl-carrier protein] + Cis-tetradec-7-enoyl-[acyl-carrier protein] (n-C14:1) => 3-oxo-cis-palm-9-eoyl-[acyl-carrier protein] + Acyl carrier protein + CO2 | cytosol | 2.3.1.41 | WP_065016547.1 | -
3-oxoacyl-[acyl-carrier-protein] reductase (n-C16:1) | 3-oxo-cis-palm-9-eoyl-[acyl-carrier protein] + H+ + NADPH => (R)-3-hydroxy-cis-palm-9-eoyl-[acyl-carrier protein] + NADP+ | cytosol | 1.1.1.100 | WP_065013673.1 or WP_065013721.1 or WP_065015645.1 or WP_065015814.1 or WP_065016284.1 | -
3-hydroxyacyl-[acyl-carrier-protein] dehydratase (n-C16:1) | (R)-3-hydroxy-cis-palm-9-eoyl-[acyl-carrier protein] => H2O + Trans-3-cis-9-palmitoleoyl-[acyl-carrier protein] | cytosol | 4.2.1.61 | - | -
Enoyl-[acyl-carrier-protein] reductase (NADH) (n-C16:1) | H+ + NADH + Trans-3-cis-9-palmitoleoyl-[acyl-carrier protein] => Cis-hexadec-9-enoyl-[acyl-carrier protein] (n-C16:1) + NAD+ | cytosol | 1.3.1.9 | WP_065015161.1 | -
3-oxoacyl-[acyl-carrier-protein] synthase (n-C18:1) | H+ + Cis-hexadec-9-enoyl-[acyl-carrier protein] (n-C16:1) + Malonyl-[acyl-carrier protein] => 3-oxo-cis-vacc-11-enoyl-[acyl-carrier protein] + Acyl carrier protein + CO2 | cytosol | 2.3.1.179 | WP_065016547.1 | -
3-oxoacyl-[acyl-carrier-protein] reductase (n-C18:1) | 3-oxo-cis-vacc-11-enoyl-[acyl-carrier protein] + H+ + NADPH => (R)-3-hydroxy-cis-vacc-11-enoyl-[acyl-carrier protein] + NADP+ | cytosol | 1.1.1.100 | WP_065013673.1 or WP_065013721.1 or WP_065015645.1 or WP_065015814.1 or WP_065016284.1 | -
3-hydroxyacyl-[acyl-carrier-protein] dehydratase (n-C18:1) | (R)-3-hydroxy-cis-vacc-11-enoyl-[acyl-carrier protein] => H2O + Trans-3-cis-11-vacceoyl-[acyl-carrier protein] | cytosol | 4.2.1.61 | - | -
Enoyl-[acyl-carrier-protein] reductase (NADH) (n-C18:1) | H+ + NADH + Trans-3-cis-11-vacceoyl-[acyl-carrier protein] => NAD+ + Cis-octadec-11-enoyl-[acyl-carrier protein] (n-C18:1) | cytosol | 1.3.1.9 | WP_065015161.1 | -
D-alanine-D-alanine ligase (reversible) | 2 D-Alanine + ATP <=> ADP + D-Alanyl-D-alanine + H+ + Phosphate | cytosol | 6.3.2.4 | WP_065014321.1 | -
UDP-N-acetylmuramoyl-L-alanyl-D-glutamyl-meso-2,6-diaminopimeloyl-D-alanyl-D-alanine synthetase | D-Alanyl-D-alanine + ATP + UDP-N-acetylmuramoyl-L-alanyl-D-gamma-glutamyl-meso-2,6-diaminopimelate => ADP + H+ + Phosphate + UDP-N-acetylmuramoyl-L-alanyl-D-glutamyl-meso-2,6-diaminopimeloyl-D-alanyl-D-alanine | cytosol | 6.3.2.10 | WP_065012782.1 | -
Phospho-N-acetylmuramoyl-pentapeptide-transferase (meso-2,6-diaminopimelate) | Undecaprenyl phosphate + UDP-N-acetylmuramoyl-L-alanyl-D-glutamyl-meso-2,6-diaminopimeloyl-D-alanyl-D-alanine => Undecaprenyl-diphospho-N-acetylmuramoyl-L-alanyl-D-glutamyl-meso-2,6-diaminopimeloyl-D-alanyl-D-alanine + UMP | cytosol | 2.7.8.13 | WP_065012783.1 | -
UDP-N-acetylglucosamine-N-acetylmuramyl-(pentapeptide)pyrophosphoryl-undecaprenol N-acetylglucosamine transferase | UDP-N-acetyl-D-glucosamine + Undecaprenyl-diphospho-N-acetylmuramoyl-L-alanyl-D-glutamyl-meso-2,6-diaminopimeloyl-D-alanyl-D-alanine => H+ + Undecaprenyl-diphospho-N-acetylmuramoyl-(N-acetylglucosamine)-L-ala-D-glu-meso-2,6-diaminopimeloyl-D-ala-D-ala + UDP | cytosol | 2.4.1.227 | WP_065012785.1 | -
PBP substrate translocator | Undecaprenyl-diphospho-N-acetylmuramoyl-(N-acetylglucosamine)-L-ala-D-glu-meso-2,6-diaminopimeloyl-D-ala-D-ala [cytosol] <=> Undecaprenyl-diphospho-N-acetylmuramoyl-(N-acetylglucosamine)-L-ala-D-glu-meso-2,6-diaminopimeloyl-D-ala-D-ala [extracellular space] | several | - | WP_065014547.1 | -
Murein polymerizing transglycosylase 2 (three linked units) | Two linked disacharide pentapeptide murein units (uncrosslinked, middle of chain) + Undecaprenyl-diphospho-N-acetylmuramoyl-(N-acetylglucosamine)-L-ala-D-glu-meso-2,6-diaminopimeloyl-D-ala-D-ala => H+ + Three linked disacharide pentapeptide murein units (uncrosslinked, middle of chain) + Undecaprenyl diphosphate | extracellular space | - | WP_065015375.1 | -
Murein crosslinking transpeptidase 1A:(A2pm->D-ala) (periplasm) | Three linked disacharide pentapeptide murein units (uncrosslinked, middle of chain) => 2 D-Alanine + Three disacharide linked murein units (pentapeptide crosslinked tetrapeptide (A2pm->D-ala) tetrapeptide corsslinked tetrapeptide (A2pm->D-ala)) (middle of chain) | extracellular space | - | WP_065015375.1 | -
Murein polymerizing transglycosylase | 2 Undecaprenyl-diphospho-N-acetylmuramoyl-(N-acetylglucosamine)-L-ala-D-glu-meso-2,6-diaminopimeloyl-D-ala-D-ala => 2 H+ + Two linked disacharide pentapeptide murein units (uncrosslinked, middle of chain) + 2 Undecaprenyl diphosphate | extracellular space | - | WP_065015375.1 | -
Murein crosslinking transpeptidase 1A:(A2pm->D-ala) (periplasm) | Two linked disacharide pentapeptide murein units (uncrosslinked, middle of chain) => D-Alanine + Two disacharide linked murein units, pentapeptide crosslinked tetrapeptide (A2pm->D-ala) (middle of chain) | extracellular space | - | WP_065015375.1 | -
Murein crosslinking transpeptidase 1B:(A2pm->A2pm) (periplasm) | Two linked disacharide pentapeptide murein units (uncrosslinked, middle of chain) => D-Alanyl-D-alanine + Two disacharide linked murein units, pentapeptide corsslinked tripeptide (A2pm->A2pm) (middle of chain) | extracellular space | - | WP_065015375.1 | -
Ethanolamine ammonia-lyase | Ethanolamine => Acetaldehyde + Ammonium | cytosol | 4.3.1.7 | - | -
Fatty-acid-CoA ligase (decanoate transport via vectoral Co-A coupling) | ATP [cytosol] + CoA [cytosol] + Decanoate (n-C10:0) [periplasm] + H+ [periplasm] => AMP [cytosol] + Decanoyl-CoA (n-C10:0CoA) [cytosol] + H+ [cytosol] + Diphosphate [cytosol] | several | - | WP_065012722.1 or WP_065013456.1 or WP_065014112.1 or WP_065014511.1 or WP_065014721.1 or WP_065014831.1 or WP_065015664.1 or WP_065015905.1 | -
Fatty-acid-CoA thioesterase (decanoate) | Decanoyl-CoA (n-C10:0CoA) + H2O => CoA + Decanoate (n-C10:0) + H+ | cytosol | 3.1.2.2 | WP_065016069.1 | -
Fatty-acid-CoA ligase (dodecanoate transport via vectoral Co-A coupling) | ATP [cytosol] + CoA [cytosol] + Dodecanoate (n-C12:0) [periplasm] + H+ [periplasm] => AMP [cytosol] + Dodecanoyl-CoA (n-C12:0CoA) [cytosol] + H+ [cytosol] + Diphosphate [cytosol] | several | - | WP_065012722.1 or WP_065013456.1 or WP_065014112.1 or WP_065014511.1 or WP_065014721.1 or WP_065014831.1 or WP_065015664.1 or WP_065015905.1 | -
Fatty-acid-CoA ligase (tetradecanoate transport via vectoral Co-A coupling) | ATP [cytosol] + CoA [cytosol] + H+ [periplasm] + Tetradecanoate (n-C14:0) [periplasm] => AMP [cytosol] + H+ [cytosol] + Diphosphate [cytosol] + Tetradecanoyl-CoA (n-C14:0CoA) [cytosol] | several | - | WP_065012722.1 or WP_065013456.1 or WP_065014112.1 or WP_065014511.1 or WP_065014721.1 or WP_065014831.1 or WP_065015664.1 or WP_065015905.1 | -
Fatty-acid-CoA thioesterase (tetradecanoate) | H2O + Tetradecanoyl-CoA (n-C14:0CoA) => CoA + H+ + Tetradecanoate (n-C14:0) | cytosol | 3.1.2.2 | WP_065013193.1 or WP_065016069.1 | -
Fatty-acid-CoA ligase (tetradecenoate transport via vectoral Co-A coupling) | ATP [cytosol] + CoA [cytosol] + H+ [periplasm] + Tetradecenoate (n-C14:1) [periplasm] => AMP [cytosol] + H+ [cytosol] + Diphosphate [cytosol] + Tetradecenoyl-CoA (n-C14:1CoA) [cytosol] | several | - | WP_065012722.1 or WP_065013456.1 or WP_065014112.1 or WP_065014721.1 or WP_065014831.1 or WP_065015664.1 or WP_065015905.1 | -
Fatty-acid-CoA thioesterase (tetradecenoate) | H2O + Tetradecenoyl-CoA (n-C14:1CoA) => CoA + H+ + Tetradecenoate (n-C14:1) | cytosol | - | WP_065016069.1 | -
Fatty-acid-CoA ligase (hexadecanoate transport via vectoral Co-A coupling) | ATP [cytosol] + CoA [cytosol] + H+ [periplasm] + Hexadecanoate (n-C16:0) [periplasm] => AMP [cytosol] + H+ [cytosol] + Palmitoyl-CoA (n-C16:0CoA) [cytosol] + Diphosphate [cytosol] | several | - | WP_065012722.1 or WP_065013456.1 or WP_065014112.1 or WP_065014511.1 or WP_065014721.1 or WP_065014831.1 or WP_065015664.1 or WP_065015905.1 | -
Fatty-acid-CoA thioesterase (hexadecanoate) | H2O + Palmitoyl-CoA (n-C16:0CoA) => CoA + H+ + Hexadecanoate (n-C16:0) | cytosol | 3.1.2.22 | WP_065013193.1 or WP_065016069.1 | -
Fatty-acid-CoA ligase (hexadecenoate transport via vectoral Co-A coupling) | ATP [cytosol] + CoA [cytosol] + H+ [periplasm] + Hexadecenoate (n-C16:1) [periplasm] => AMP [cytosol] + H+ [cytosol] + Hexadecenoyl-CoA (n-C16:1CoA) [cytosol] + Diphosphate [cytosol] | several | - | WP_065012722.1 or WP_065013456.1 or WP_065014112.1 or WP_065014721.1 or WP_065014831.1 or WP_065015664.1 or WP_065015905.1 | -
Fatty-acid-CoA thioesterase (hexadecenoate) | H2O + Hexadecenoyl-CoA (n-C16:1CoA) => CoA + H+ + Hexadecenoate (n-C16:1) | cytosol | - | WP_065016069.1 | -
Fatty-acid-CoA ligase (octadecanoate transport via vectoral Co-A coupling) | ATP [cytosol] + CoA [cytosol] + H+ [periplasm] + Octadecanoate (n-C18:0) [periplasm] => AMP [cytosol] + H+ [cytosol] + Diphosphate [cytosol] + Stearoyl-CoA (n-C18:0CoA) [cytosol] | several | - | WP_065012722.1 or WP_065013456.1 or WP_065014112.1 or WP_065014721.1 or WP_065014831.1 or WP_065015664.1 or WP_065015905.1 | -
Fatty-acid-CoA thioesterase (octadecanoate) | H2O + Stearoyl-CoA (n-C18:0CoA) => CoA + H+ + Octadecanoate (n-C18:0) | cytosol | 3.1.2.2 | WP_065013193.1 or WP_065016069.1 | -
Fatty-acid-CoA ligase (octadecenoate transport via vectoral Co-A coupling) | ATP [cytosol] + CoA [cytosol] + H+ [periplasm] + Octadecenoate (n-C18:1) [periplasm] => AMP [cytosol] + H+ [cytosol] + Octadecenoyl-CoA (n-C18:1CoA) [cytosol] + Diphosphate [cytosol] | several | - | WP_065012722.1 or WP_065013456.1 or WP_065014112.1 or WP_065014721.1 or WP_065014831.1 or WP_065015664.1 or WP_065015905.1 | -
Fatty-acid-CoA thioesterase (octadecenoate) | H2O + Octadecenoyl-CoA (n-C18:1CoA) => CoA + H+ + Octadecenoate (n-C18:1) | cytosol | - | WP_065016069.1 | -
Fatty-acid-CoA ligase (hexanoate transport via vectoral Co-A coupling) | ATP [cytosol] + CoA [cytosol] + H+ [periplasm] + Hexanoate (n-C6:0) [periplasm] => AMP [cytosol] + H+ [cytosol] + Hexanoyl-CoA (n-C6:0CoA) [cytosol] + Diphosphate [cytosol] | several | - | WP_065012722.1 or WP_065013456.1 or WP_065014112.1 or WP_065014511.1 or WP_065014721.1 or WP_065014831.1 or WP_065015664.1 or WP_065015905.1 | -
Fatty-acid-CoA thioesterase (hexanoate) | H2O + Hexanoyl-CoA (n-C6:0CoA) => CoA + H+ + Hexanoate (n-C6:0) | cytosol | - | WP_065016069.1 | -
Fatty-acid-CoA ligase (octanoate transport via vectoral Co-A coupling) | ATP [cytosol] + CoA [cytosol] + H+ [periplasm] + Octanoate (n-C8:0) [periplasm] => AMP [cytosol] + H+ [cytosol] + Octanoyl-CoA (n-C8:0CoA) [cytosol] + Diphosphate [cytosol] | several | - | WP_065012722.1 or WP_065013456.1 or WP_065014112.1 or WP_065014511.1 or WP_065014721.1 or WP_065014831.1 or WP_065015664.1 or WP_065015905.1 | -
Fatty-acid-CoA thioesterase (octanoate) | H2O + Octanoyl-CoA (n-C8:0CoA) => CoA + H+ + Octanoate (n-C8:0) | cytosol | - | WP_065016069.1 | -
Glucosamine-1-phosphate N-acetyltransferase | Acetyl-CoA + D-Glucosamine 1-phosphate => N-Acetyl-D-glucosamine 1-phosphate + CoA + H+ | cytosol | 2.3.1.157 | WP_065015397.1 | -
UDP-N-acetylglucosamine diphosphorylase | N-Acetyl-D-glucosamine 1-phosphate + H+ + UTP => Diphosphate + UDP-N-acetyl-D-glucosamine | cytosol | 2.7.7.23 | WP_065015397.1 | -
UDP-N-acetylglucosamine 1-carboxyvinyltransferase | Phosphoenolpyruvate + UDP-N-acetyl-D-glucosamine => Phosphate + UDP-N-acetyl-3-O-(1-carboxyvinyl)-D-glucosamine | cytosol | 2.5.1.7 | WP_065014446.1 | -
UDP-N-acetylenolpyruvoylglucosamine reductase | H+ + NADPH + UDP-N-acetyl-3-O-(1-carboxyvinyl)-D-glucosamine => NADP+ + UDP-N-acetylmuramate | cytosol | 1.3.1.98 | WP_065014685.1 | -
UDP-N-acetylmuramoyl-L-alanine synthetase | L-Alanine + ATP + UDP-N-acetylmuramate => ADP + H+ + Phosphate + UDP-N-acetylmuramoyl-L-alanine | cytosol | 6.3.2.8 | WP_065012786.1 | -
UDP-N-acetylmuramoyl-L-alanyl-D-glutamate synthetase | ATP + D-Glutamate + UDP-N-acetylmuramoyl-L-alanine => ADP + H+ + Phosphate + UDP-N-acetylmuramoyl-L-alanyl-D-glutamate | cytosol | 6.3.2.9 | WP_065012814.1 | -
UDP-N-acetylmuramoyl-L-alanyl-D-glutamyl-meso-2,6-diaminopimelate synthetase | Meso-2,6-Diaminoheptanedioate + ATP + UDP-N-acetylmuramoyl-L-alanyl-D-glutamate => ADP + H+ + Phosphate + UDP-N-acetylmuramoyl-L-alanyl-D-gamma-glutamyl-meso-2,6-diaminopimelate | cytosol | 6.3.2.13 | WP_065012562.1 or WP_065012781.1 | -
Alpha-D-glucose cytidylyltransferase | CTP + D-Glucose 1-phosphate + H+ <=> Diphosphate + CDP-glucose | cytosol | 2.7.7.33 | WP_065015969.1 | -
CDP glucose 4 6 dehydratase | CDP-glucose => H2O + CDP-4-dehydro-6-deoxy-D-glucose | cytosol | 4.2.1.45 | - | -
CDP 4 dehydro 6 deoxyglucose reductase | H+ + NADH + CDP-4-dehydro-6-deoxy-D-glucose => H2O + NAD+ + CDP-4-dehydro-3-6-dideoxy-D-glucose | cytosol | - | - | -
CDP abequose synthase | H+ + NADH + CDP-4-dehydro-3-6-dideoxy-D-glucose => NAD+ + CDP-abequose | cytosol | - | - | -
Abequosyl transferase | CDP-abequose + Undecaprenyl diphosphate galactose-rhamnose-mannose => CDP + H+ + Undecaprenyl diphosphate galactose-rhamnose-mannose-abequose | cytosol | - | - | -
O-antigen Acetyl-Transferase | Acetyl-CoA + Undecaprenyl diphosphate galactose-rhamnose-mannose-abequose => CoA + Undecaprenyl diphosphate galactose-rhamnose-mannose-abequose-acetyl | cytosol | - | - | -
Glucose-1-phosphate thymidylyltransferase | DTTP + D-Glucose 1-phosphate + H+ => DTDPglucose + Diphosphate | cytosol | 2.7.7.24 | WP_065014352.1 or WP_065015969.1 | -
DTDPglucose 4,6-dehydratase | DTDPglucose => DTDP-4-dehydro-6-deoxy-D-glucose + H2O | cytosol | 4.2.1.46 | WP_065013439.1 or WP_065014760.1 or WP_065015764.1 or WP_065015970.1 or WP_065016246.1 | -
DTDP-4-dehydrorhamnose 3,5-epimerase | DTDP-4-dehydro-6-deoxy-D-glucose => DTDP-4-dehydro-6-deoxy-L-mannose | cytosol | 5.1.3.13 | WP_065013440.1 or WP_065015419.1 | -
DTDP-4-dehydrorhamnose reductase | DTDP-4-dehydro-6-deoxy-L-mannose + H+ + NADPH => DTDP-L-rhamnose + NADP+ | cytosol | 1.1.1.133 | WP_065013794.1 | -
Rhamnosyl transferase | DTDP-L-rhamnose + Undecaprenyl diphosphate galactose => DTDP + H+ + Undecaprenyl diphosphate galactose-rhamnose | cytosol | - | - | -
Mannosyl transferase | GDP-D-mannose + Undecaprenyl diphosphate galactose-rhamnose => GDP + H+ + Undecaprenyl diphosphate galactose-rhamnose-mannose | cytosol | - | - | -
UTP-glucose-1-phosphate uridylyltransferase (irreversible) | D-Glucose 1-phosphate + H+ + UTP => Diphosphate + UDPglucose | cytosol | 2.7.7.9 | WP_065013361.1 | -
UDPglucose 6-dehydrogenase | H2O + 2 NAD+ + UDPglucose => 3 H+ + 2 NADH + UDP-D-glucuronate | cytosol | 1.1.1.22 | WP_065014349.1 | -
Glutamine-fructose-6-phosphate transaminase | D-Fructose 6-phosphate + L-Glutamine => D-Glucosamine 6-phosphate + L-Glutamate | cytosol | 2.6.1.16 | WP_065013419.1 or WP_065014115.1 | -
Phosphoglucosamine mutase | D-Glucosamine 1-phosphate <=> D-Glucosamine 6-phosphate | cytosol | 5.4.2.10 | - | -
Glutamate racemase | D-Glutamate <=> L-Glutamate | cytosol | 5.1.1.3 | WP_065016158.1 | -
Myo-inositol 1-phosphatase | H2O + 1D-myo-Inositol 1-phosphate => Myo-Inositol + Phosphate | cytosol | 3.1.3.25 | WP_065015077.1 or WP_065016316.1 | -
Undecaprenyl-diphosphatase | H2O + Undecaprenyl diphosphate => H+ + Phosphate + Undecaprenyl phosphate | cytosol | - | WP_065012802.1 | -
Undecaprenol-phosphate galactosephosphotransferase | 2 H+ + Undecaprenyl phosphate + UDPgalactose => UMP + Undecaprenyl diphosphate galactose | cytosol | - | - | -
GDP-mannose phyrophosphatase | GDP-D-mannose + H2O => GMP + 2 H+ + D-Mannose 1-phosphate | cytosol | 3.6.1.21 | - | -
Mannose-1-phosphate guanylyltransferase (GDP) | GDP + H+ + D-Mannose 1-phosphate => GDP-D-mannose + Phosphate | cytosol | 2.7.7.22 | WP_065013780.1 | -

Genes: WP_065013673.1, WP_065013721.1, WP_065015645.1, WP_065015814.1, WP_065016284.1, WP_065016547.1, WP_065014321.1, WP_065015161.1, WP_065016069.1, WP_065013193.1, WP_065012722.1, WP_065013456.1, WP_065014112.1, WP_065014511.1, WP_065014721.1, WP_065014831.1, WP_065015664.1, WP_065015905.1, WP_065015397.1, WP_065015969.1, WP_065014352.1, WP_065013361.1, WP_065013419.1, WP_065014115.1, WP_065016158.1, WP_065013780.1, WP_065015375.1, WP_065015077.1, WP_065016316.1, WP_065012783.1, WP_065013440.1, WP_065015419.1, WP_065013794.1, WP_065013439.1, WP_065014760.1, WP_065015764.1, WP_065015970.1, WP_065016246.1, WP_065012562.1, WP_065012781.1, WP_065014547.1, WP_065014446.1, WP_065012785.1, WP_065012814.1, WP_065012786.1, WP_065014685.1, WP_065012802.1, WP_065014349.1, WP_065012782.1